Nitrogen metabolism in Aspergillus thermomutatus

Class: Energy metabolism. Proteins placed by automatic annotation (unreviewed entries).

Member: glutamate synthase (NADH) (EC 1.4.1.14). Genes: GLT1 (CDV56_104159, A0A397GXE1)
  2 L-glutamate + NAD(+) = L-glutamine + 2-oxoglutarate + NADH + H(+) [RHEA:13753]
